Pathway: Pantothenate and CoA biosynthesis - Culex quinquefasciatus (southern house mosquito)
KEGG pathway cqu00770
Organism: Culex quinquefasciatus (southern house mosquito) (Eukaryotes > Animals > Insects > Diptera)
Genes are placed on KEGG's reference pathway by orthology. The organism may not use every step.
Class: Metabolism > Metabolism of cofactors and vitamins

## Coenzyme A biosynthesis, pantothenate => CoA (module M00120, complete in this genome)
1. Pantothenate => D-4'-Phosphopantothenate. ATP + Pantothenate <=> ADP + D-4'-Phosphopantothenate (R03018, EC 2.7.1.33). Catalysed by type II pantothenate kinase: CpipJ_CPIJ006141, CpipJ_CPIJ013034.
2. D-4'-Phosphopantothenate => (R)-4'-Phosphopantothenoyl-L-cysteine. ATP + D-4'-Phosphopantothenate + L-Cysteine <=> AMP + Diphosphate + (R)-4'-Phosphopantothenoyl-L-cysteine (R04230, EC 6.3.2.51). Catalysed by phosphopantothenate---cysteine ligase (ATP): CpipJ_CPIJ005389.
3. (R)-4'-Phosphopantothenoyl-L-cysteine => Pantetheine 4'-phosphate. (R)-4'-Phosphopantothenoyl-L-cysteine <=> Pantetheine 4'-phosphate + CO2 (R03269, EC 4.1.1.36). Catalysed by phosphopantothenoylcysteine decarboxylase: CpipJ_CPIJ019818.
4. Pantetheine 4'-phosphate <=> Dephospho-CoA. ATP + Pantetheine 4'-phosphate <=> Diphosphate + Dephospho-CoA (R03035, EC 2.7.7.3). Catalysed by phosphopantetheine adenylyltransferase / dephospho-CoA kinase: CpipJ_CPIJ008826.
5. Dephospho-CoA => CoA. ATP + Dephospho-CoA <=> ADP + CoA (R00130, EC 2.7.1.24). Catalysed by phosphopantetheine adenylyltransferase / dephospho-CoA kinase: CpipJ_CPIJ008826.

## Pyrimidine degradation, uracil => beta-alanine, thymine => 3-aminoisobutanoate (module M00046, complete in this genome)
1. Uracil <=> 5,6-Dihydrouracil. 5,6-Dihydrouracil + NADP+ <=> Uracil + NADPH + H+ (R00978, EC 1.3.1.2). Catalysed by dihydropyrimidine dehydrogenase (NADP+): CpipJ_CPIJ005573.
2. 5,6-Dihydrouracil => 3-Ureidopropionate. 5,6-Dihydrouracil + H2O <=> 3-Ureidopropionate (R02269, EC 3.5.2.2). Catalysed by dihydropyrimidinase: CpipJ_CPIJ000622, CpipJ_CPIJ010151.
3. 3-Ureidopropionate => beta-Alanine. 3-Ureidopropionate + H2O <=> beta-Alanine + CO2 + Ammonia (R00905, EC 3.5.1.6). Catalysed by beta-ureidopropionase: CpipJ_CPIJ003840.
4. New starting compound: Thymine => (R)-5,6-Dihydrothymine. (R)-5,6-Dihydrothymine + NADP+ <=> Thymine + NADPH + H+ (R01415, EC 1.3.1.2). Catalysed by dihydropyrimidine dehydrogenase (NADP+): CpipJ_CPIJ005573.
5. (R)-5,6-Dihydrothymine => (R)-3-Ureidoisobutyrate. (R)-5,6-Dihydrothymine + H2O <=> (R)-3-Ureidoisobutyrate (R03055, EC 3.5.2.2). Catalysed by dihydropyrimidinase: CpipJ_CPIJ000622, CpipJ_CPIJ010151.
6. (R)-3-Ureidoisobutyrate => (R)-3-Amino-2-methylpropanoate. (R)-3-Ureidoisobutyrate + H2O <=> (R)-3-Amino-2-methylpropanoate + CO2 + Ammonia (R04666, EC 3.5.1.6). Catalysed by beta-ureidopropionase: CpipJ_CPIJ003840.

## Further reactions
  L-Valine <=> 3-Methyl-2-oxobutanoic acid. L-Valine + 2-Oxoglutarate <=> 3-Methyl-2-oxobutanoic acid + L-Glutamate (R01214, EC 2.6.1.42). Catalysed by branched-chain amino acid aminotransferase: CpipJ_CPIJ015408.
  L-Aspartate => beta-Alanine. L-Aspartate <=> beta-Alanine + CO2 (R00489, EC 4.1.1.11). Catalysed by sulfinoalanine decarboxylase / aspartate 1-decarboxylase: CpipJ_CPIJ001385, CpipJ_CPIJ010034.
  3-Aminopropanal => beta-Alanine. 3-Aminopropanal + NAD+ + H2O <=> beta-Alanine + NADH + H+ (R00904, EC 1.2.1.3). Catalysed by aldehyde dehydrogenase (NAD+): CpipJ_CPIJ003432, CpipJ_CPIJ007198, CpipJ_CPIJ014581.
  CoA + Apo-[acyl-carrier protein] => Acyl-carrier protein + Adenosine 3',5'-bisphosphate. CoA + Apo-[acyl-carrier protein] <=> Adenosine 3',5'-bisphosphate + Acyl-carrier protein (R01625, EC 2.7.8.-). Catalysed by 4'-phosphopantetheinyl transferase: CpipJ_CPIJ011416.
  Pantetheine => Pantetheine 4'-phosphate. ATP + Pantetheine <=> ADP + Pantetheine 4'-phosphate (R02971, EC 2.7.1.33). Catalysed by type II pantothenate kinase: CpipJ_CPIJ006141, CpipJ_CPIJ013034.
  N-((R)-Pantothenoyl)-L-cysteine => (R)-4'-Phosphopantothenoyl-L-cysteine. ATP + N-((R)-Pantothenoyl)-L-cysteine <=> ADP + (R)-4'-Phosphopantothenoyl-L-cysteine (R04391, EC 2.7.1.33). Catalysed by type II pantothenate kinase: CpipJ_CPIJ006141, CpipJ_CPIJ013034.

## Compounds on the reference map, across all species
CoA; Pyruvate; L-Aspartate; Adenosine 3',5'-bisphosphate; L-Cysteine; beta-Alanine; Uracil; 3-Methyl-2-oxobutanoic acid; L-Valine; Acyl-carrier protein; 5,6-Dihydrouracil; (R)-Pantoate; Spermine; Pantetheine; Pantothenate; Dephospho-CoA; 2-Dehydropantoate; (R)-4-Dehydropantoate; (R)-3,3-Dimethylmalate; Pantetheine 4'-phosphate; 3-Ureidopropionate; D-4'-Phosphopantothenate; Apo-[acyl-carrier protein]; N-((R)-Pantothenoyl)-L-cysteine; (R)-2,3-Dihydroxy-3-methylbutanoate; (R)-4'-Phosphopantothenoyl-L-cysteine; 3-Aminopropanal; Pantothenol; (S)-2-Acetolactate; (R)-4-Phosphopantoate

## Modules complete in this genome
  Pyrimidine degradation, uracil => beta-alanine, thymine => 3-aminoisobutanoate (M00046)
  Coenzyme A biosynthesis, pantothenate => CoA (M00120)

## Related pathways
  Glycolysis / Gluconeogenesis; Pyrimidine metabolism; Alanine, aspartate and glutamate metabolism; Cysteine and methionine metabolism; Arginine and proline metabolism; beta-Alanine metabolism; Propanoate metabolism
